Organism: Actinobacillus porcitonsillarum. Proteins placed by automatic annotation (unreviewed entries).

Sub-pathway: XMP from xanthine
Step 1 of 1: xanthine phosphoribosyltransferase (EC 2.4.2.22); hypoxanthine phosphoribosyltransferase (EC 2.4.2.8). Genes: gpt (DDU33_06725, A0A2U8FJL3)
  XMP + diphosphate = xanthine + 5-phospho-alpha-D-ribose 1-diphosphate [RHEA:10800]
  IMP + diphosphate = hypoxanthine + 5-phospho-alpha-D-ribose 1-diphosphate [RHEA:17973]
  GMP + diphosphate = guanine + 5-phospho-alpha-D-ribose 1-diphosphate [RHEA:25424]

Pathway: XMP biosynthesis via salvage pathway (purine metabolism) in Actinobacillus porcitonsillarum.
